AGORA2 Sarcina ventriculi ERR1022374: Pyruvate metabolism
Organism: Sarcina ventriculi ERR1022374
15 reactions and 24 genes.

- Aminoacetaldehyde + H2O + NAD+ <-> Glycine + 2 H+ + NADH in the cytosol. aldehyde dehydrogenase (aminoacetaldehyde, nad[c]) (EC 1.2.1.3), encoded by ERR1022374.contigs.RAST.CDS.894.
- Acetate + ATP <-> Acetyl phosphate + ADP in the cytosol. acetate kinase (EC 2.7.2.1), encoded by ERR1022374.contigs.RAST.CDS.1851.
- Acetyl-CoA + phosphate <-> Acetyl phosphate + CoA in the cytosol. phosphotransacetylase (EC 2.3.1.8), encoded by ERR1022374.contigs.RAST.CDS.1850.
- D-Glyceraldehyde + H+ + NADH <-> Glycerol + NAD+ in the cytosol. alcohol dehydrogenase (glycerol) (EC 1.1.1.1), encoded by ERR1022374.contigs.RAST.CDS.2 or ERR1022374.contigs.RAST.CDS.597 or ERR1022374.contigs.RAST.CDS.328 or ERR1022374.contigs.RAST.CDS.284 or ERR1022374.contigs.RAST.CDS.1.
- butanol + NAD+ <-> Butanal + H+ + NADH in the cytosol. alcohol dehydrogenase (butanol) (EC 1.1.1.-), encoded by unknown gene and (ERR1022374.contigs.RAST.CDS.1026 or ERR1022374.contigs.RAST.CDS.2218 or ERR1022374.contigs.RAST.CDS.2007).
- L-malate + NADP+ -> CO2 + NADPH + Pyruvate in the cytosol. Malic Enzyme (NADP) (EC 1.1.1.40), encoded by ERR1022374.contigs.RAST.CDS.1034 or ERR1022374.contigs.RAST.CDS.2248.
- CoA + Pyruvate -> Acetyl-CoA + Formate in the cytosol. pyruvate formate lyase (EC 2.3.1.54), encoded by ERR1022374.contigs.RAST.CDS.688 or ERR1022374.contigs.RAST.CDS.687.
- Acetaldehyde + CoA + NAD+ <-> Acetyl-CoA + H+ + NADH in the cytosol. acetaldehyde dehydrogenase (acetylating) (EC 1.2.1.10), encoded by ERR1022374.contigs.RAST.CDS.2 or ERR1022374.contigs.RAST.CDS.597 or ERR1022374.contigs.RAST.CDS.328 or ERR1022374.contigs.RAST.CDS.1.
- Acetyl-CoA + Carboxybiotin-carboxyl-carrier protein -> Holocarboxylase (biotin covalent bound to Lys residue of apoC) + Malonyl-CoA in the cytosol. Acetyl-CoA:carbon-dioxide ligase (ADP-forming) (EC 6.4.1.2), encoded by ERR1022374.contigs.RAST.CDS.2039 and ERR1022374.contigs.RAST.CDS.2038.
- Acetyl-CoA + CO2 + Reduced ferredoxin <-> CoA + Oxidized ferredoxin + H+ + Pyruvate in the cytosol. Pyruvate-flavodoxin oxidoreductase (EC 1.2.7.-) (EC 1.2.7.1), encoded by ERR1022374.contigs.RAST.CDS.1536.
- H+ + Pyruvate -> Acetaldehyde + CO2 in the cytosol. pyruvate decarboxylase (EC 4.1.1.1), encoded by ERR1022374.contigs.RAST.CDS.1703 or ERR1022374.contigs.RAST.CDS.922.
- Dihydroxyacetone phosphate -> methylglyoxal + phosphate in the cytosol. Methylglyoxal Synthase (EC 4.2.3.3), encoded by ERR1022374.contigs.RAST.CDS.1398.
- Reduced glutathione + methylglyoxal -> (R)-S-lactoylglutathionate(1-) in the cytosol. Lactoylglutathione Lyase (EC 4.4.1.5), encoded by ERR1022374.contigs.RAST.CDS.904.
- H2O + (R)-S-lactoylglutathionate(1-) -> Reduced glutathione + H+ + D-lactate in the cytosol. Hydroxyacylglutathione Hydrolase (EC 3.1.2.6), encoded by ERR1022374.contigs.RAST.CDS.1621.
- H+ + Oxaloacetate + phosphate <-> CO2 + H2O + Phosphoenolpyruvate in the cytosol. phosphoenolpyruvate carboxylase, reversible (EC 4.1.1.31), encoded by ERR1022374.contigs.RAST.CDS.632.

Genes: ERR1022374.contigs.RAST.CDS.894, ERR1022374.contigs.RAST.CDS.2, ERR1022374.contigs.RAST.CDS.597, ERR1022374.contigs.RAST.CDS.328, ERR1022374.contigs.RAST.CDS.1, ERR1022374.contigs.RAST.CDS.2039, ERR1022374.contigs.RAST.CDS.2038, ERR1022374.contigs.RAST.CDS.1851, ERR1022374.contigs.RAST.CDS.284, ERR1022374.contigs.RAST.CDS.1026, ERR1022374.contigs.RAST.CDS.2218, ERR1022374.contigs.RAST.CDS.2007, ERR1022374.contigs.RAST.CDS.1621, ERR1022374.contigs.RAST.CDS.904, ERR1022374.contigs.RAST.CDS.1034, ERR1022374.contigs.RAST.CDS.2248, ERR1022374.contigs.RAST.CDS.1398, ERR1022374.contigs.RAST.CDS.688, ERR1022374.contigs.RAST.CDS.687, ERR1022374.contigs.RAST.CDS.1536, ERR1022374.contigs.RAST.CDS.632, ERR1022374.contigs.RAST.CDS.1850, ERR1022374.contigs.RAST.CDS.1703, ERR1022374.contigs.RAST.CDS.922